A KEGG organism pathway
Organism: Acetivibrio thermocellus ATCC 27405 (Prokaryotes > Bacteria > Clostridia > Acetivibrio)
The steps and any description are KEGG's general ones. This genome's genes are matched to them by orthology.

Reactions
UDP-N-acetyl-alpha-D-glucosamine => UDP-N-acetyl-3-(1-carboxyvinyl)-D-glucosamine. Phosphoenolpyruvate + UDP-N-acetyl-alpha-D-glucosamine <=> UDP-N-acetyl-3-(1-carboxyvinyl)-D-glucosamine + Orthophosphate (R00660, EC 2.5.1.7). Catalysed by UDP-N-acetylglucosamine 1-carboxyvinyltransferase: Cthe_0441, Cthe_2328, Cthe_2615.
UDP-N-acetyl-3-(1-carboxyvinyl)-D-glucosamine => UDP-N-acetylmuramate. UDP-N-acetylmuramate + NAD+ <=> UDP-N-acetyl-3-(1-carboxyvinyl)-D-glucosamine + NADH + H+ (R03191, EC 1.3.1.98). Catalysed by UDP-N-acetylmuramate dehydrogenase: Cthe_0112.
UDP-N-acetylmuramate => UDP-N-acetylmuramoyl-L-alanine. ATP + UDP-N-acetylmuramate + L-Alanine <=> ADP + Orthophosphate + UDP-N-acetylmuramoyl-L-alanine (R03193, EC 6.3.2.8). Catalysed by UDP-N-acetylmuramate--alanine ligase: Cthe_2626.
UDP-N-acetylmuramoyl-L-alanine => UDP-N-acetylmuramoyl-L-alanyl-D-glutamate. ATP + UDP-N-acetylmuramoyl-L-alanine + D-Glutamate <=> ADP + Orthophosphate + UDP-N-acetylmuramoyl-L-alanyl-D-glutamate (R02783, EC 6.3.2.9). Catalysed by UDP-N-acetylmuramoylalanine--D-glutamate ligase: Cthe_1041.
UDP-N-acetylmuramoyl-L-alanyl-gamma-D-glutamyl-L-lysine + D-Alanyl-D-alanine => UDPMurNAc(oyl-L-Ala-D-gamma-Glu-L-Lys-D-Ala-D-Ala). ATP + UDP-N-acetylmuramoyl-L-alanyl-gamma-D-glutamyl-L-lysine + D-Alanyl-D-alanine <=> ADP + Orthophosphate + UDPMurNAc(oyl-L-Ala-D-gamma-Glu-L-Lys-D-Ala-D-Ala) (R04573, EC 6.3.2.10). Catalysed by UDP-N-acetylmuramoyl-tripeptide--D-alanyl-D-alanine ligase: Cthe_0977.
UDPMurNAc(oyl-L-Ala-D-gamma-Glu-L-Lys-D-Ala-D-Ala) + di-trans,poly-cis-Undecaprenyl phosphate => MurAc(oyl-L-Ala-D-gamma-Glu-L-Lys-D-Ala-D-Ala)-diphospho-undecaprenol. UDPMurNAc(oyl-L-Ala-D-gamma-Glu-L-Lys-D-Ala-D-Ala) + di-trans,poly-cis-Undecaprenyl phosphate <=> UMP + MurAc(oyl-L-Ala-D-gamma-Glu-L-Lys-D-Ala-D-Ala)-diphospho-undecaprenol (R05629, EC 2.7.8.13). Catalysed by phospho-N-acetylmuramoyl-pentapeptide-transferase: Cthe_0976.
MurAc(oyl-L-Ala-D-gamma-Glu-L-Lys-D-Ala-D-Ala)-diphospho-undecaprenol => Undecaprenyl-diphospho-N-acetylmuramoyl-(N-acetylglucosamine)-L-alanyl-gamma-D-glutamyl-L-lysyl-D-alanyl-D-alanine. MurAc(oyl-L-Ala-D-gamma-Glu-L-Lys-D-Ala-D-Ala)-diphospho-undecaprenol + UDP-N-acetyl-alpha-D-glucosamine <=> Undecaprenyl-diphospho-N-acetylmuramoyl-(N-acetylglucosamine)-L-alanyl-gamma-D-glutamyl-L-lysyl-D-alanyl-D-alanine + UDP (R05662, EC 2.4.1.227). Catalysed by UDP-N-acetylglucosamine--N-acetylmuramyl-(pentapeptide) pyrophosphoryl-undecaprenol N-acetylglucosamine transferase: Cthe_0974.
Undecaprenyl-diphospho-N-acetylmuramoyl-(N-acetylglucosamine)-L-alanyl-gamma-D-glutamyl-L-lysyl-D-alanyl-D-alanine => Undecaprenyl-diphospho-N-acetylmuramoyl-(N-acetylglucosamine)-L-alanyl-D-isoglutaminyl-L-lysyl-D-alanyl-D-alanine. ATP + Undecaprenyl-diphospho-N-acetylmuramoyl-(N-acetylglucosamine)-L-alanyl-gamma-D-glutamyl-L-lysyl-D-alanyl-D-alanine + Ammonia <=> ADP + Orthophosphate + Undecaprenyl-diphospho-N-acetylmuramoyl-(N-acetylglucosamine)-L-alanyl-D-isoglutaminyl-L-lysyl-D-alanyl-D-alanine (R05030, EC 6.3.5.13). Catalysed by lipid II isoglutaminyl synthase (glutamine-hydrolysing): Cthe_0439; lipid II isoglutaminyl synthase (glutamine-hydrolysing): Cthe_0440.
UDP-N-acetylmuramoyl-L-alanyl-D-glutamate => UDP-N-acetylmuramoyl-L-alanyl-gamma-D-glutamyl-meso-2,6-diaminopimelate. ATP + UDP-N-acetylmuramoyl-L-alanyl-D-glutamate + meso-2,6-Diaminoheptanedioate <=> ADP + Orthophosphate + UDP-N-acetylmuramoyl-L-alanyl-gamma-D-glutamyl-meso-2,6-diaminopimelate (R02788, EC 6.3.2.13). Catalysed by UDP-N-acetylmuramoyl-L-alanyl-D-glutamate--2,6-diaminopimelate ligase: Cthe_0978.
UDP-N-acetylmuramoyl-L-alanyl-gamma-D-glutamyl-meso-2,6-diaminopimelate + D-Alanyl-D-alanine => UDP-N-acetylmuramoyl-L-alanyl-D-glutamyl-6-carboxy-L-lysyl-D-alanyl-D-alanine. ATP + UDP-N-acetylmuramoyl-L-alanyl-gamma-D-glutamyl-meso-2,6-diaminopimelate + D-Alanyl-D-alanine <=> ADP + Orthophosphate + UDP-N-acetylmuramoyl-L-alanyl-D-glutamyl-6-carboxy-L-lysyl-D-alanyl-D-alanine (R04617, EC 6.3.2.10). Catalysed by UDP-N-acetylmuramoyl-tripeptide--D-alanyl-D-alanine ligase: Cthe_0977.
UDP-N-acetylmuramoyl-L-alanyl-D-glutamyl-6-carboxy-L-lysyl-D-alanyl-D-alanine + di-trans,poly-cis-Undecaprenyl phosphate => Undecaprenyl-diphospho-N-acetylmuramoyl-L-alanyl-D-glutamyl-meso-2,6-diaminopimeloyl-D-alanyl-D-alanine. UDP-N-acetylmuramoyl-L-alanyl-D-glutamyl-6-carboxy-L-lysyl-D-alanyl-D-alanine + di-trans,poly-cis-Undecaprenyl phosphate <=> UMP + Undecaprenyl-diphospho-N-acetylmuramoyl-L-alanyl-D-glutamyl-meso-2,6-diaminopimeloyl-D-alanyl-D-alanine (R05630, EC 2.7.8.13). Catalysed by phospho-N-acetylmuramoyl-pentapeptide-transferase: Cthe_0976.
Undecaprenyl-diphospho-N-acetylmuramoyl-L-alanyl-D-glutamyl-meso-2,6-diaminopimeloyl-D-alanyl-D-alanine => Undecaprenyl-diphospho-N-acetylmuramoyl-(N-acetylglucosamine)-L-alanyl-D-glutamyl-meso-2,6-diaminopimeloyl-D-alanyl-D-alanine. Undecaprenyl-diphospho-N-acetylmuramoyl-L-alanyl-D-glutamyl-meso-2,6-diaminopimeloyl-D-alanyl-D-alanine + UDP-N-acetyl-alpha-D-glucosamine <=> Undecaprenyl-diphospho-N-acetylmuramoyl-(N-acetylglucosamine)-L-alanyl-D-glutamyl-meso-2,6-diaminopimeloyl-D-alanyl-D-alanine + UDP (R05032, EC 2.4.1.227). Catalysed by UDP-N-acetylglucosamine--N-acetylmuramyl-(pentapeptide) pyrophosphoryl-undecaprenol N-acetylglucosamine transferase: Cthe_0974.
UDP-N-acetyl-3-(1-carboxyvinyl)-D-glucosamine => UDP-N-acetylmuramate. UDP-N-acetylmuramate + NADP+ <=> UDP-N-acetyl-3-(1-carboxyvinyl)-D-glucosamine + NADPH + H+ (R03192, EC 1.3.1.98). Catalysed by UDP-N-acetylmuramate dehydrogenase: Cthe_0112.
D-Alanine <=> D-Alanyl-D-alanine. ATP + 2 D-Alanine <=> ADP + Orthophosphate + D-Alanyl-D-alanine (R01150, EC 6.3.2.4). Catalysed by D-alanine-D-alanine ligase: Cthe_1938, Cthe_2647.
trans,trans-Farnesyl diphosphate => di-trans,poly-cis-Undecaprenyl diphosphate. trans,trans-Farnesyl diphosphate + 8 Isopentenyl diphosphate <=> di-trans,poly-cis-Undecaprenyl diphosphate + 8 Diphosphate (R06447, EC 2.5.1.31). Catalysed by undecaprenyl diphosphate synthase: Cthe_1001.
di-trans,poly-cis-Undecaprenyl diphosphate => di-trans,poly-cis-Undecaprenyl phosphate. di-trans,poly-cis-Undecaprenyl diphosphate + H2O <=> di-trans,poly-cis-Undecaprenyl phosphate + Orthophosphate (R05627, EC 3.6.1.27). Catalysed by undecaprenyl-diphosphatase: Cthe_2305.

Other genes on the map
Cthe_1760: penicillin-binding protein, 1A family [K05366; EC 2.4.99.28, 3.4.16.4]
Cthe_0975: stage V sporulation protein E [K03588; EC 2.4.99.28]
Cthe_3046: cell cycle protein [K03588; EC 2.4.99.28]
Cthe_0983: rod shape-determining protein RodA [K05837; EC 2.4.99.28]
Cthe_0091: penicillin-binding protein 2 [K05515; EC 3.4.16.4]
Cthe_1011: Peptidoglycan glycosyltransferase [K05515; EC 3.4.16.4]
Cthe_0979: penicillin-binding protein transpeptidase [K08384]
(sporulation-specific: penicillin-binding protein)
Cthe_3047: Peptidoglycan glycosyltransferase [K05364]
Cthe_0272: Serine-type D-Ala-D-Ala carboxypeptidase [K07258; EC 3.4.16.4]
Cthe_0679: Serine-type D-Ala-D-Ala carboxypeptidase [K07258; EC 3.4.16.4]
Cthe_1171: peptidase S11 D-alanyl-D-alanine carboxypeptidase 1 [K07258; EC 3.4.16.4]
Cthe_1231: peptidase S11 D-alanyl-D-alanine carboxypeptidase 1 [K07258; EC 3.4.16.4]
Cthe_3179: Serine-type D-Ala-D-Ala carboxypeptidase [K07258; EC 3.4.16.4]
Cthe_1899: Serine-type D-Ala-D-Ala carboxypeptidase [K07260; EC 3.4.17.14]

Name of this pathway: Peptidoglycan biosynthesis - Acetivibrio thermocellus ATCC 27405
KEGG pathway cth00550
Class: Metabolism > Glycan biosynthesis and metabolism

Peptidoglycan is a macromolecule made of long aminosugar strands cross-linked by short peptides. It forms the cell wall in bacteria surrounding the cytoplasmic membrane. The glycan strands are typically comprised of repeating N-acetylglucosamine (GlcNAc) and N-acetylmuramic acid (MurNAc) disaccharides. Each MurNAc is linked to a peptide of three to five amino acid residues. Disaccharide subunits are first assembled on the cytoplasmic side of the bacterial membrane on a polyisoprenoid anchor (lipid I and II). Polymerization of disaccharide subunits by transglycosylases and cross-linking of glycan strands by transpeptidases occur on the other side of the membrane. Bacterial cell wall biosynthesis inhibitors form a major class of antibiotics.
